Vitamins and Cofactor Biosynthesis in Nitratifractor salsuginis DSM 16511
Subsystem of EMBL GEMs Nitratifractor salsuginis DSM 16511, a genome-scale metabolic model of Nitratifractor salsuginis DSM 16511. It holds 7 reactions and 7 genes.
The model file names no subsystems; reactions are grouped by the subsystem or pathway that their identifiers have in BiGG, VMH, KEGG or MetaCyc, so a group may be only a fragment of its pathway.

1. Acyl Carrier Protein Synthase (ACPS), EC 3.6.1.-
   CoA + H2O → 2 H+ + Pantetheine 4'-phosphate + Adenosine 3',5'-bisphosphate  (cytosol)
   Genes: WP_013554505.1

2. Futalosine synthase (FUTS)
   Chorismate + H+ + IMP + Phosphoenolpyruvate → CO2 + 2 Phosphate + Pyruvate + Futalosine  (cytosol)
   Genes: WP_013554914.1

3. Futalosine hydrolase (FUTH), EC 3.2.2.26
   H2O + Futalosine → Hypoxanthine + De-hypoxanthine futalosine  (cytosol)

4. Dehypoxanthinylfutalosine cyclase (DHXFUTC)
   2 S-Adenosyl-L-methionine + 2 Flavodoxin reduced + De-hypoxanthine futalosine → 2 5'-Deoxyadenosine + 2 Flavodoxin semi oxidized + 2 L-Methionine + Cyclic de-hypoxanthine futalosine  (cytosol)
   Genes: WP_013553535.1 or WP_013553617.1

5. 1,4-dihydroxy-6-naphthoate synthase (DHNAS)
   Cyclic de-hypoxanthine futalosine → 1,4-Dihydroxy-2-naphthoate + D-Glyceraldehyde  (cytosol)
   Genes: WP_013553165.1

6. 5,10-methylenetetrahydrofolate reductase (FADH2) (MTHFR), EC 1.7.99.5
   FADH2 + H+ + 5,10-Methylenetetrahydrofolate → 5-Methyltetrahydrofolate + FAD  (cytosol)
   Genes: WP_013554206.1

7. Phosphopantothenate-cysteine ligase (PPNCL), EC 6.3.2.5
   D-4'-Phosphopantothenate + CTP + L-Cysteine → N-((R)-4-Phosphopantothenoyl)-L-cysteine + CDP + H+ + Phosphate  (cytosol)
   Genes: WP_013553839.1

Genes: WP_013554505.1, WP_013553165.1, WP_013553535.1, WP_013553617.1, WP_013554914.1, WP_013554206.1, WP_013553839.1